Photosynthesis > photorespiration > glycine decarboxylase complex
Calamus simplicifolius, MapMan bin assignment (PLAZA 5.0)

Identifier: 1.3.4
Parent bin: Photosynthesis > photorespiration
Child terms with annotated genes: Photosynthesis > photorespiration > glycine decarboxylase complex > glycine dehydrogenase component P-protein (2); Photosynthesis > photorespiration > glycine decarboxylase complex > aminomethyltransferase component T-protein (1); Photosynthesis > photorespiration > glycine decarboxylase complex > dihydrolipoyl dehydrogenase component L-protein (3); Photosynthesis > photorespiration > glycine decarboxylase complex > lipoamide-containing component H-protein (4)

Photosynthesis > photorespiration > glycine decarboxylase complex > glycine dehydrogenase component P-protein (2):
CALSI_Maker00037137, CALSI_Maker00038201

Photosynthesis > photorespiration > glycine decarboxylase complex > aminomethyltransferase component T-protein (1):
CALSI_Maker00038138

Photosynthesis > photorespiration > glycine decarboxylase complex > dihydrolipoyl dehydrogenase component L-protein (3):
CALSI_Maker00001776, CALSI_Maker00026419, CALSI_Maker00026889

Photosynthesis > photorespiration > glycine decarboxylase complex > lipoamide-containing component H-protein (4):
CALSI_Maker00049205, CALSI_Maker00045579, CALSI_Maker00028697, CALSI_Maker00003621
